A KEGG organism pathway
Organism: Mannheimia sp. USDA-ARS-USMARC-1261 (Prokaryotes > Bacteria > other Gammaproteobacteria > Mannheimia)
Derived from the reference map by orthology, which does not show that the pathway is active here.

## Reaction sequence 1
(1) Oxaloacetate => Phosphoenolpyruvate. ATP + Oxaloacetate <=> ADP + Phosphoenolpyruvate + CO2 (R00341, EC 4.1.1.49). Catalysed by phosphoenolpyruvate carboxykinase (ATP): X781_14080.
(2) Phosphoenolpyruvate <=> 2-Phospho-D-glycerate. 2-Phospho-D-glycerate <=> Phosphoenolpyruvate + H2O (R00658, EC 4.2.1.11). Catalysed by enolase 1/2/3: X781_16480.
(3) 2-Phospho-D-glycerate <=> 3-Phospho-D-glycerate (R01518, EC 5.4.2.11). Catalysed by 2,3-bisphosphoglycerate-dependent phosphoglycerate mutase: X781_10390.
(4) 3-Phospho-D-glycerate <=> 3-Phospho-D-glyceroyl phosphate. ATP + 3-Phospho-D-glycerate <=> ADP + 3-Phospho-D-glyceroyl phosphate (R01512, EC 2.7.2.3). Catalysed by phosphoglycerate kinase: X781_16770.
(5) 3-Phospho-D-glyceroyl phosphate <=> D-Glyceraldehyde 3-phosphate. D-Glyceraldehyde 3-phosphate + Orthophosphate + NAD+ <=> 3-Phospho-D-glyceroyl phosphate + NADH + H+ (R01061, EC 1.2.1.12). Catalysed by glyceraldehyde 3-phosphate dehydrogenase (phosphorylating): X781_10910.
(6) D-Glyceraldehyde 3-phosphate <=> Glycerone phosphate (R01015, EC 5.3.1.1). Catalysed by triosephosphate isomerase (TIM): X781_3370.
(7) Glycerone phosphate + D-Glyceraldehyde 3-phosphate <=> D-Fructose 1,6-bisphosphate. D-Fructose 1,6-bisphosphate <=> Glycerone phosphate + D-Glyceraldehyde 3-phosphate (R01068, EC 4.1.2.13). Catalysed by fructose-bisphosphate aldolase, class II: X781_16760.
(8) D-Fructose 1,6-bisphosphate => D-Fructose 6-phosphate. D-Fructose 1,6-bisphosphate + H2O <=> D-Fructose 6-phosphate + Orthophosphate (R00762, EC 3.1.3.11). Catalysed by fructose-1,6-bisphosphatase II: X781_12310; fructose-1,6-bisphosphatase I: X781_3160.

## Reaction sequence 2
(1) Pyruvate + Thiamin diphosphate => 2-(alpha-Hydroxyethyl)thiamine diphosphate. Pyruvate + Thiamin diphosphate <=> 2-(alpha-Hydroxyethyl)thiamine diphosphate + CO2 (R00014, EC 1.2.4.1). Catalysed by pyruvate dehydrogenase E1 component: X781_13890.
(2) 2-(alpha-Hydroxyethyl)thiamine diphosphate + Enzyme N6-(lipoyl)lysine <=> [Dihydrolipoyllysine-residue acetyltransferase] S-acetyldihydrolipoyllysine + Thiamin diphosphate (R03270, EC 1.2.4.1). Catalysed by pyruvate dehydrogenase E1 component: X781_13890.
(3) [Dihydrolipoyllysine-residue acetyltransferase] S-acetyldihydrolipoyllysine <=> Acetyl-CoA + Enzyme N6-(dihydrolipoyl)lysine. Acetyl-CoA + Enzyme N6-(dihydrolipoyl)lysine <=> CoA + [Dihydrolipoyllysine-residue acetyltransferase] S-acetyldihydrolipoyllysine (R02569, EC 2.3.1.12). Catalysed by pyruvate dehydrogenase E2 component (dihydrolipoyllysine-residue acetyltransferase): X781_13880.
Alternative to steps 1-3: Pyruvate => Acetyl-CoA. Pyruvate + CoA + NAD+ <=> Acetyl-CoA + CO2 + NADH + H+ (R00209, EC 1.2.1.104). Catalysed by pyruvate dehydrogenase E1 component: X781_13890; dihydrolipoyl dehydrogenase: X781_13870; pyruvate dehydrogenase E2 component (dihydrolipoyllysine-residue acetyltransferase): X781_13880.
(4) Enzyme N6-(dihydrolipoyl)lysine <=> Enzyme N6-(lipoyl)lysine. Enzyme N6-(dihydrolipoyl)lysine + NAD+ <=> Enzyme N6-(lipoyl)lysine + NADH + H+ (R07618, EC 1.8.1.4). Catalysed by dihydrolipoyl dehydrogenase: X781_13870.

## Reaction sequence 3 (genes listed for only part of it)
(1) alpha-D-Glucose => alpha-D-Glucose 6-phosphate. Reaction R01786 or R02189 or R09085. No gene is listed for this step.
(2) alpha-D-Glucose 6-phosphate <=> D-Fructose 6-phosphate (R13199, EC 5.3.1.9). Catalysed by glucose-6-phosphate isomerase: X781_5850.
(3) D-Fructose 6-phosphate => D-Fructose 1,6-bisphosphate. ATP + D-Fructose 6-phosphate <=> ADP + D-Fructose 1,6-bisphosphate (R00756, EC 2.7.1.11). Catalysed by 6-phosphofructokinase 1: X781_16260.
(4) D-Fructose 1,6-bisphosphate <=> Glycerone phosphate + D-Glyceraldehyde 3-phosphate. Reaction R01068 (X781_16760), as in step 7 of reaction sequence 1.
(5) Glycerone phosphate <=> D-Glyceraldehyde 3-phosphate. Reaction R01015 (X781_3370), as in step 6 of reaction sequence 1.
(6) D-Glyceraldehyde 3-phosphate <=> 3-Phospho-D-glyceroyl phosphate. Reaction R01061 (X781_10910), as in step 5 of reaction sequence 1.
(7) 3-Phospho-D-glyceroyl phosphate <=> 3-Phospho-D-glycerate. Reaction R01512 (X781_16770), as in step 4 of reaction sequence 1.
(8) 3-Phospho-D-glycerate <=> 2-Phospho-D-glycerate. Reaction R01518 (X781_10390), as in step 3 of reaction sequence 1.
(9) 2-Phospho-D-glycerate <=> Phosphoenolpyruvate. Reaction R00658 (X781_16480), as in step 2 of reaction sequence 1.
(10) Phosphoenolpyruvate => Pyruvate. ATP + Pyruvate <=> ADP + Phosphoenolpyruvate (R00200, EC 2.7.1.40). Catalysed by pyruvate kinase: X781_17760.

## Further reactions
alpha-D-Glucose <=> beta-D-Glucose (R01602, EC 5.1.3.3). Catalysed by aldose 1-epimerase: X781_16700.
alpha-D-Glucose 6-phosphate <=> beta-D-Glucose 6-phosphate (R02739, EC 5.1.3.15, 5.3.1.9). Catalysed by glucose-6-phosphate 1-epimerase: X781_3170; glucose-6-phosphate isomerase: X781_5850.
alpha-D-Glucose 6-phosphate <=> beta-D-Fructose 6-phosphate (R02740, EC 5.3.1.9). Catalysed by glucose-6-phosphate isomerase: X781_5850.
Ethanol <=> Acetaldehyde. Ethanol + NADP+ <=> Acetaldehyde + NADPH + H+ (R00746, EC 1.1.1.2). Catalysed by alcohol dehydrogenase (NADP+): X781_2450.
Ethanol <=> Acetaldehyde. Ethanol + NAD+ <=> Acetaldehyde + NADH + H+ (R00754, EC 1.1.1.1). Catalysed by acetaldehyde dehydrogenase / alcohol dehydrogenase: X781_7370.
D-Glucose => alpha-D-Glucose 6-phosphate. Protein N(pi)-phospho-L-histidine + D-Glucose <=> Protein histidine + alpha-D-Glucose 6-phosphate (R02738, EC 2.7.1.199). Catalysed by sugar PTS system EIIA component: X781_20180.
Salicin => Salicin 6-phosphate. Protein N(pi)-phospho-L-histidine + Salicin <=> Protein histidine + Salicin 6-phosphate (R04394, EC 2.7.1.-). Catalysed by sugar PTS system EIIA component: X781_20180.
Arbutin => Arbutin 6-phosphate. Protein N(pi)-phospho-L-histidine + Arbutin <=> Protein histidine + Arbutin 6-phosphate (R05132, EC 2.7.1.-). Catalysed by sugar PTS system EIIA component: X781_20180.

The pathway described above: Glycolysis / Gluconeogenesis - Mannheimia sp. USDA-ARS-USMARC-1261
KEGG pathway mvr00010
Class: Metabolism > Carbohydrate metabolism

Glycolysis is the process of converting glucose into pyruvate and generating small amounts of ATP (energy) and NADH (reducing power). It is a central pathway that produces important precursor metabolites: six-carbon compounds of glucose-6P and fructose-6P and three-carbon compounds of glycerone-P, glyceraldehyde-3P, glycerate-3P, phosphoenolpyruvate, and pyruvate. Acetyl-CoA, another important precursor metabolite, is produced by oxidative decarboxylation of pyruvate. When the enzyme genes of this pathway are examined in completely sequenced genomes, the reaction steps of three-carbon compounds from glycerone-P to pyruvate form a conserved core module, which is found in almost all organisms and which sometimes contains operon structures in bacterial genomes. Gluconeogenesis is a synthesis pathway of glucose from noncarbohydrate precursors. It is essentially a reversal of glycolysis with minor variations of alternative paths.

## Modules complete in this genome
Glycolysis, core module involving three-carbon compounds (M00002)
Gluconeogenesis, oxaloacetate => fructose-6P (M00003)
Pyruvate oxidation, pyruvate => acetyl-CoA (M00307)
